# Purine metabolism - Molothrus ater (brown-headed cowbird)
KEGG pathway mate00230
Organism: Molothrus ater (brown-headed cowbird) (Eukaryotes > Animals > Birds > Passeriformes)
Projected from a reference pathway through KEGG orthologs, so not all of it need apply to this organism.
Only part of this genome's gene assignments is listed here.
Class: Metabolism > Nucleotide metabolism

[Adenine ribonucleotide biosynthesis, IMP => ADP,ATP (module M00049, complete in this genome)]
(1) IMP => N6-(1,2-Dicarboxyethyl)-AMP. GTP + IMP + L-Aspartate <=> GDP + Orthophosphate + N6-(1,2-Dicarboxyethyl)-AMP (R01135, EC 6.3.4.4). Catalysed by adenylosuccinate synthase: ADSS2 (118684971), ADSS1 (118687169).
(2) N6-(1,2-Dicarboxyethyl)-AMP => AMP. N6-(1,2-Dicarboxyethyl)-AMP <=> Fumarate + AMP (R01083, EC 4.3.2.2). Catalysed by adenylosuccinate lyase: ADSL (118698172).
(3) AMP <=> ADP. ATP + AMP <=> 2 ADP (R00127, EC 2.7.4.3). Catalysed by adenylate kinase: AK6 (118699793). Alternatively: Nucleoside triphosphate + AMP <=> NDP + ADP (R00333, EC 2.7.4.10). Catalysed by nucleoside-triphosphate--adenylate kinase: AK3 (118699282).
(4) ADP <=> ATP. ATP + NDP <=> ADP + Nucleoside triphosphate (R00331, EC 2.7.4.6). Catalysed by nucleoside-diphosphate kinase: NME3 (118692415), 118693837.

[Deoxyribonucleotide biosynthesis, ADP/GDP/CDP/UDP => dATP/dGTP/dCTP/dUTP (module M00053, complete in this genome)]
(1) ADP => dADP. dADP + Thioredoxin disulfide + H2O <=> Thioredoxin + ADP (R02017, EC 1.17.4.1). Catalysed by ribonucleoside-diphosphate reductase subunit M1: RRM1 (118686977); ribonucleoside-diphosphate reductase subunit M2: RRM2 (118685053), RRM2B (118701940).
(2) dADP <=> dATP. ATP + dADP <=> ADP + dATP (R01137, EC 2.7.4.6). Catalysed by nucleoside-diphosphate kinase: NME3, 118693837.
(3) New starting compound: GDP => dGDP. dGDP + Thioredoxin disulfide + H2O <=> GDP + Thioredoxin (R02019, EC 1.17.4.1). Catalysed by ribonucleoside-diphosphate reductase subunit M1: RRM1; ribonucleoside-diphosphate reductase subunit M2: RRM2, RRM2B.
(4) dGDP <=> dGTP. ATP + dGDP <=> ADP + dGTP (R01857, EC 2.7.4.6). Catalysed by nucleoside-diphosphate kinase: NME3, 118693837.
(5) New starting compound: CDP => dCDP. dCDP + Thioredoxin disulfide + H2O <=> Thioredoxin + CDP (R02024, EC 1.17.4.1). Catalysed by ribonucleoside-diphosphate reductase subunit M1: RRM1; ribonucleoside-diphosphate reductase subunit M2: RRM2, RRM2B.
(6) dCDP => dCTP. ATP + dCDP <=> ADP + dCTP (R02326, EC 2.7.4.6). Catalysed by nucleoside-diphosphate kinase: NME3, 118693837.
(7) New starting compound: UDP => dUDP. dUDP + Thioredoxin disulfide + H2O <=> Thioredoxin + UDP (R02018, EC 1.17.4.1). Catalysed by ribonucleoside-diphosphate reductase subunit M1: RRM1; ribonucleoside-diphosphate reductase subunit M2: RRM2, RRM2B.
(8) dUDP => dUTP. ATP + dUDP <=> ADP + dUTP (R02331, EC 2.7.4.6). Catalysed by nucleoside-diphosphate kinase: NME3, 118693837.

[De novo purine biosynthesis, PRPP + glutamine => IMP (module M00048, partly present)]
(1) 5-Phospho-alpha-D-ribose 1-diphosphate + L-Glutamine => 5-Phosphoribosylamine. 5-Phosphoribosylamine + Diphosphate + L-Glutamate <=> L-Glutamine + 5-Phospho-alpha-D-ribose 1-diphosphate + H2O (R01072, EC 2.4.2.14). Catalysed by amidophosphoribosyltransferase: PPAT (118686039).
(2) 5-Phosphoribosylamine => 5'-Phosphoribosylglycinamide. ATP + 5-Phosphoribosylamine + Glycine <=> ADP + Orthophosphate + 5'-Phosphoribosylglycinamide (R04144, EC 6.3.4.13). Catalysed by phosphoribosylamine--glycine ligase / phosphoribosylglycinamide formyltransferase / phosphoribosylformylglycinamidine cyclo-ligase: GART (118690485), 118698987.
(3) 5'-Phosphoribosylglycinamide => 5'-Phosphoribosyl-N-formylglycinamide. 10-Formyltetrahydrofolate + 5'-Phosphoribosylglycinamide <=> Tetrahydrofolate + 5'-Phosphoribosyl-N-formylglycinamide (R04325, EC 2.1.2.2). Catalysed by phosphoribosylamine--glycine ligase / phosphoribosylglycinamide formyltransferase / phosphoribosylformylglycinamidine cyclo-ligase: GART, 118698987.
(4) 5'-Phosphoribosyl-N-formylglycinamide => 2-(Formamido)-N1-(5'-phosphoribosyl)acetamidine. Reaction R04463.
(5) 2-(Formamido)-N1-(5'-phosphoribosyl)acetamidine => Aminoimidazole ribotide. ATP + 2-(Formamido)-N1-(5'-phosphoribosyl)acetamidine <=> ADP + Orthophosphate + Aminoimidazole ribotide (R04208, EC 6.3.3.1). Catalysed by phosphoribosylamine--glycine ligase / phosphoribosylglycinamide formyltransferase / phosphoribosylformylglycinamidine cyclo-ligase: GART, 118698987.
(6) Aminoimidazole ribotide => 5-Carboxyamino-1-(5-phospho-D-ribosyl)imidazole. Reaction R07404.
(7) 5-Carboxyamino-1-(5-phospho-D-ribosyl)imidazole <=> 1-(5-Phospho-D-ribosyl)-5-amino-4-imidazolecarboxylate. Reaction R07405.
(8) 1-(5-Phospho-D-ribosyl)-5-amino-4-imidazolecarboxylate <=> 1-(5'-Phosphoribosyl)-5-amino-4-(N-succinocarboxamide)-imidazole. Reaction R04591.
(9) 1-(5'-Phosphoribosyl)-5-amino-4-(N-succinocarboxamide)-imidazole <=> 1-(5'-Phosphoribosyl)-5-amino-4-imidazolecarboxamide. 1-(5'-Phosphoribosyl)-5-amino-4-(N-succinocarboxamide)-imidazole <=> Fumarate + 1-(5'-Phosphoribosyl)-5-amino-4-imidazolecarboxamide (R04559, EC 4.3.2.2). Catalysed by adenylosuccinate lyase: ADSL.
(10) 1-(5'-Phosphoribosyl)-5-amino-4-imidazolecarboxamide => 1-(5'-Phosphoribosyl)-5-formamido-4-imidazolecarboxamide. 10-Formyltetrahydrofolate + 1-(5'-Phosphoribosyl)-5-amino-4-imidazolecarboxamide <=> Tetrahydrofolate + 1-(5'-Phosphoribosyl)-5-formamido-4-imidazolecarboxamide (R04560, EC 2.1.2.3). Catalysed by phosphoribosylaminoimidazolecarboxamide formyltransferase / IMP cyclohydrolase: ATIC (118689031).
(11) 1-(5'-Phosphoribosyl)-5-formamido-4-imidazolecarboxamide <=> IMP. IMP + H2O <=> 1-(5'-Phosphoribosyl)-5-formamido-4-imidazolecarboxamide (R01127, EC 3.5.4.10). Catalysed by phosphoribosylaminoimidazolecarboxamide formyltransferase / IMP cyclohydrolase: ATIC.

[Adenine ribonucleotide degradation, AMP => Urate (module M00958, partly present)]
(1) AMP => IMP. Reaction R00181.
(2) IMP => Inosine. IMP + H2O <=> Inosine + Orthophosphate (R01126, EC 3.1.3.5). Catalysed by 5'-nucleotidase: NT5C1B (118685017), 118687791, NT5C2 (118688098), NT5M (118692726), NT5C (118693691), 118695297, NT5C1A (118695462); 5'-nucleotidase: NT5E (118685501).
(3) From the substrate of step 1: AMP => Adenosine. AMP + H2O <=> Adenosine + Orthophosphate (R00183, EC 3.1.3.5). Catalysed by 5'-nucleotidase: NT5C1B, 118687791, NT5C2, NT5M, NT5C, 118695297, NT5C1A; 5'-nucleotidase: NT5E.
(4) Adenosine => Inosine. Adenosine + H2O <=> Inosine + Ammonia (R01560, EC 3.5.4.4). Catalysed by adenosine deaminase: ADA (118694782).
(5) Inosine <=> Hypoxanthine. Reaction R01863.
(6) Hypoxanthine => Xanthine. Hypoxanthine + NAD+ + H2O <=> Xanthine + NADH + H+ (R01768, EC 1.17.1.4). Catalysed by xanthine dehydrogenase/oxidase: XDH (118685749). Alternatively: Hypoxanthine + Oxygen + H2O <=> Xanthine + Hydrogen peroxide (R01769, EC 1.17.3.2). Catalysed by xanthine dehydrogenase/oxidase: XDH.
(7) Xanthine => Urate. Xanthine + NAD+ + H2O <=> Urate + NADH + H+ (R02103, EC 1.17.1.4). Catalysed by xanthine dehydrogenase/oxidase: XDH. Alternatively: Xanthine + H2O + Oxygen <=> Urate + Hydrogen peroxide (R02107, EC 1.17.3.2). Catalysed by xanthine dehydrogenase/oxidase: XDH.

[Guanine ribonucleotide degradation, GMP => Urate (module M00959, partly present)]
(1) GMP => Guanosine. GMP + H2O <=> Guanosine + Orthophosphate (R01227, EC 3.1.3.5). Catalysed by 5'-nucleotidase: NT5C1B, 118687791, NT5C2, NT5M, NT5C, 118695297, NT5C1A; 5'-nucleotidase: NT5E.
(2) Guanosine <=> Guanine. Reaction R02147.
(3) Guanine => Xanthine. Guanine + H2O <=> Xanthine + Ammonia (R01676, EC 3.5.4.3). Catalysed by guanine deaminase: GDA (118699155).
(4) Xanthine => Urate. Reaction R02103 (XDH), as in step 7 of module M00958. Alternatively: Reaction R02107 (XDH), as in step 7 of module M00958.

[Guanine ribonucleotide biosynthesis, IMP => GDP,GTP (module M00050, partly present)]
(1) IMP => Xanthosine 5'-phosphate. Reaction R01130.
(2) Xanthosine 5'-phosphate => GMP. ATP + Xanthosine 5'-phosphate + Ammonia <=> AMP + Diphosphate + GMP (R01230, EC 6.3.5.2). Catalysed by GMP synthase (glutamine-hydrolysing): GMPS (118690197). Alternatively: ATP + Xanthosine 5'-phosphate + L-Glutamine + H2O <=> AMP + Diphosphate + GMP + L-Glutamate (R01231, EC 6.3.5.2). Catalysed by GMP synthase (glutamine-hydrolysing): GMPS.
(3) GMP <=> GDP. Reaction R00332.
(4) GDP <=> GTP. ATP + GDP <=> ADP + GTP (R00330, EC 2.7.4.6). Catalysed by nucleoside-diphosphate kinase: NME3, 118693837.

[Further reactions]
- Urate => 5-Hydroxyisourate. Urate + Oxygen + H2O <=> 5-Hydroxyisourate + Hydrogen peroxide (R02106, EC 1.7.3.3). Catalysed by urate oxidase: 118689536.
- D-Ribose 5-phosphate => 5-Phospho-alpha-D-ribose 1-diphosphate. ATP + D-Ribose 5-phosphate <=> AMP + 5-Phospho-alpha-D-ribose 1-diphosphate (R01049, EC 2.7.6.1). Catalysed by ribose-phosphate pyrophosphokinase: PRPS2 (118686554), PRPS1 (118698671).
- Hypoxanthine => IMP. IMP + Diphosphate <=> Hypoxanthine + 5-Phospho-alpha-D-ribose 1-diphosphate (R01132, EC 2.4.2.8). Catalysed by hypoxanthine phosphoribosyltransferase: 118691223, HPRT1 (118698697).
- Deoxyadenosine => dAMP. ATP + Deoxyadenosine <=> ADP + dAMP (R02089, EC 2.7.1.76). Catalysed by deoxycitidine/deoxyadenosine/deoxyguanosine kinase: DCK (118685879), 118692284.
- dAMP <=> dADP. ATP + dAMP <=> ADP + dADP (R01547, EC 2.7.4.3). Catalysed by adenylate kinase: AK6.
- dAMP <=> Deoxyadenosine. dAMP + H2O <=> Deoxyadenosine + Orthophosphate (R02088, EC 3.1.3.5, 3.1.3.89). Catalysed by 5'-nucleotidase: NT5C1B, 118687791, NT5C2, NT5M, NT5C, 118695297, NT5C1A; 5'-deoxynucleotidase: HDDC2 (118700184); 5'-nucleotidase: NT5E.
- Deoxyadenosine => Deoxyinosine. Deoxyadenosine + H2O <=> Deoxyinosine + Ammonia (R02556, EC 3.5.4.4). Catalysed by adenosine deaminase: ADA.
- Adenine => 8-Hydroxyadenine. Adenine + NAD+ + H2O <=> 8-Hydroxyadenine + NADH + H+ (R12987, EC 1.17.1.4). Catalysed by xanthine dehydrogenase/oxidase: XDH.
- 8-Hydroxyadenine => 2,8-Dihydroxyadenine. 8-Hydroxyadenine + NAD+ + H2O <=> 2,8-Dihydroxyadenine + NADH + H+ (R12988, EC 1.17.1.4). Catalysed by xanthine dehydrogenase/oxidase: XDH.
- 8-Hydroxyadenine => 2,8-Dihydroxyadenine. 8-Hydroxyadenine + H2O + Oxygen <=> 2,8-Dihydroxyadenine + Hydrogen peroxide (R12990, EC 1.17.3.2). Catalysed by xanthine dehydrogenase/oxidase: XDH.
- Adenine => 8-Hydroxyadenine. Adenine + H2O + Oxygen <=> 8-Hydroxyadenine + Hydrogen peroxide (R12989, EC 1.17.3.2). Catalysed by xanthine dehydrogenase/oxidase: XDH.
- Adenosine <=> AMP. ATP + Adenosine <=> ADP + AMP (R00185, EC 2.7.1.20). Catalysed by adenosine kinase: ADK (118688045).
- Xanthine => Xanthosine 5'-phosphate. Xanthosine 5'-phosphate + Diphosphate <=> Xanthine + 5-Phospho-alpha-D-ribose 1-diphosphate (R02142, EC 2.4.2.8). Catalysed by hypoxanthine phosphoribosyltransferase: 118691223, HPRT1.
- Xanthosine 5'-phosphate => Xanthosine. Xanthosine 5'-phosphate + H2O <=> Xanthosine + Orthophosphate (R02719, EC 3.1.3.5). Catalysed by 5'-nucleotidase: NT5C1B, 118687791, NT5C2, NT5M, NT5C, 118695297, NT5C1A; 5'-nucleotidase: NT5E.
- ADP => AMP. ADP + H2O <=> AMP + Orthophosphate (R00122, EC 3.6.1.5). Catalysed by apyrase: ENTPD1 (118688385), ENTPD8 (118693422), 118693465, ENTPD3 (118702013).
- P1,P4-Bis(5'-adenosyl)tetraphosphate => ATP. P1,P4-Bis(5'-adenosyl)tetraphosphate + H2O <=> ATP + AMP (R00184, EC 3.6.1.17). Catalysed by bis(5'-nucleosidyl)-tetraphosphatase: NUDT2 (118699298).
- ATP => ADP. ATP + H2O <=> ADP + Orthophosphate (R00086, EC 3.6.1.15, 3.6.1.5). Catalysed by apyrase: ENTPD1, ENTPD8, 118693465, ENTPD3; nucleoside-triphosphatase: NTPCR (118685004).
- ATP => AMP. ATP + H2O <=> AMP + Diphosphate (R00087, EC 3.6.1.9). Catalysed by ectonucleotide pyrophosphatase/phosphodiesterase family member 1/3: 118700172.
- ATP => 3',5'-Cyclic AMP. ATP <=> 3',5'-Cyclic AMP + Diphosphate (R00089, EC 4.6.1.1). Catalysed by adenylate cyclase 1: ADCY1 (118698484); adenylate cyclase 2: ADCY2 (118697414); adenylate cyclase 5: ADCY5 (118688771); adenylate cyclase 6: ADCY6 (118697351); adenylate cyclase 7: ADCY7 (118691198); adenylate cyclase 8: ADCY8 (118701085); adenylate cyclase 9: ADCY9 (118692347).
- 3',5'-Cyclic AMP => AMP. 3',5'-Cyclic AMP + H2O <=> AMP (R00191, EC 3.1.4.17, 3.1.4.53). Catalysed by cAMP-specific phosphodiesterase 4: PDE4B (118689305), 118696993, PDE4D (118699118); dual 3',5'-cyclic-AMP and -GMP phosphodiesterase 11: PDE11A (118688914); calcium/calmodulin-dependent 3',5'-cyclic nucleotide phosphodiesterase: PDE1A (118688875), PDE1B (118697302), PDE1C (118701632); cGMP-dependent 3',5'-cyclic phosphodiesterase: PDE2A (118695685); high affinity cAMP-specific 3',5'-cyclic phosphodiesterase 7: PDE7B (118684932), PDE7A (118695865); high affinity cAMP-specific and IBMX-insensitive 3',5'-cyclic phosphodiesterase 8: PDE8A (118690545), PDE8B (118699689); cAMP and cAMP-inhibited cGMP 3',5'-cyclic phosphodiesterase 10: PDE10A (118684639); cGMP-inhibited 3',5'-cyclic phosphodiesterase A: PDE3A (118697489).
- GMP => IMP. IMP + Ammonia + NADP+ <=> GMP + NADPH + H+ (R01134, EC 1.7.1.7). Catalysed by GMP reductase: GMPR (118696033).
- Guanine => GMP. GMP + Diphosphate <=> Guanine + 5-Phospho-alpha-D-ribose 1-diphosphate (R01229, EC 2.4.2.8). Catalysed by hypoxanthine phosphoribosyltransferase: 118691223, HPRT1.
- GDP => GMP. GDP + H2O <=> GMP + Orthophosphate (R00328, EC 3.6.1.5, 3.6.1.6). Catalysed by apyrase: ENTPD1, ENTPD8, 118693465, ENTPD3; ectonucleoside triphosphate diphosphohydrolase 5/6: ENTPD6 (118685109), ENTPD5 (118686847); soluble calcium-activated nucleotidase 1: CANT1 (118693892); ectonucleoside triphosphate diphosphohydrolase 4: ENTPD4 (118695250).
- dGMP <=> Deoxyguanosine. dGMP + H2O <=> Deoxyguanosine + Orthophosphate (R01968, EC 3.1.3.5, 3.1.3.89). Catalysed by 5'-nucleotidase: NT5C1B, 118687791, NT5C2, NT5M, NT5C, 118695297, NT5C1A; 5'-deoxynucleotidase: HDDC2; 5'-nucleotidase: NT5E.
- Deoxyguanosine <=> dGMP. ATP + Deoxyguanosine <=> ADP + dGMP (R01967, EC 2.7.1.113). Catalysed by deoxycitidine/deoxyadenosine/deoxyguanosine kinase: DCK, 118692284.
- N6-Succino-2-amino-2'-deoxyadenylate => dZMP. N6-Succino-2-amino-2'-deoxyadenylate <=> dZMP + Fumarate (R12851, EC 4.3.2.2). Catalysed by adenylosuccinate lyase: ADSL.
- dZDP => dZTP. dZDP + ATP <=> dZTP + ADP (R12853, EC 2.7.4.6). Catalysed by nucleoside-diphosphate kinase: NME3, 118693837.
- GTP => GDP. GTP + H2O <=> GDP + Orthophosphate (R00335, EC 3.6.1.5). Catalysed by apyrase: ENTPD1, ENTPD8, 118693465, ENTPD3.
- GTP => GMP. GTP + H2O <=> GMP + Diphosphate (R00426, EC 3.6.1.9). Catalysed by ectonucleotide pyrophosphatase/phosphodiesterase family member 1/3: 118700172.
- GTP => 3',5'-Cyclic GMP. GTP <=> 3',5'-Cyclic GMP + Diphosphate (R00434, EC 4.6.1.1, 4.6.1.2). Catalysed by adenylate cyclase 1: ADCY1; adenylate cyclase 2: ADCY2; adenylate cyclase 5: ADCY5; adenylate cyclase 6: ADCY6; adenylate cyclase 7: ADCY7; adenylate cyclase 8: ADCY8; adenylate cyclase 9: ADCY9; guanylate cyclase soluble subunit alpha: GUCY1A1 (118685799), GUCY1A2 (118692766); guanylate cyclase soluble subunit beta: GUCY1B1 (118686056), 118690287; heat-stable enterotoxin receptor: GUCY2C (118698027); atrial natriuretic peptide receptor 1: NPR1 (118695897).
- 3',5'-Cyclic GMP => GMP. 3',5'-Cyclic GMP + H2O <=> GMP (R01234, EC 3.1.4.17, 3.1.4.35). Catalysed by dual 3',5'-cyclic-AMP and -GMP phosphodiesterase 11: PDE11A; calcium/calmodulin-dependent 3',5'-cyclic nucleotide phosphodiesterase: PDE1A, PDE1B, PDE1C; rod cGMP-specific 3',5'-cyclic phosphodiesterase subunit beta: PDE6B (118699368); cone cGMP-specific 3',5'-cyclic phosphodiesterase subunit alpha': PDE6C (118688321); retinal rod rhodopsin-sensitive cGMP 3',5'-cyclic phosphodiesterase subunit delta: PDE6D (118690234); retinal rod rhodopsin-sensitive cGMP 3',5'-cyclic phosphodiesterase subunit gamma: PDE6G (118693819); retinal cone rhodopsin-sensitive cGMP 3',5'-cyclic phosphodiesterase subunit gamma: PDE6H (118698053); high affinity cGMP-specific 3',5'-cyclic phosphodiesterase 9: PDE9A (118689477); cGMP-specific 3',5'-cyclic phosphodiesterase: PDE5A (118686346); cGMP-dependent 3',5'-cyclic phosphodiesterase: PDE2A; cAMP and cAMP-inhibited cGMP 3',5'-cyclic phosphodiesterase 10: PDE10A; cGMP-inhibited 3',5'-cyclic phosphodiesterase A: PDE3A.
- GTP => P1,P4-Bis(5'-guanosyl) tetraphosphate. P1,P4-Bis(5'-guanosyl) tetraphosphate + H2O <=> GTP + GMP (R01232, EC 3.6.1.17). Catalysed by bis(5'-nucleosidyl)-tetraphosphatase: NUDT2.
- P1,P3-Bis(5'-adenosyl) triphosphate => ADP. P1,P3-Bis(5'-adenosyl) triphosphate + H2O <=> ADP + AMP (R00187, EC 3.6.1.29). Catalysed by bis(5'-adenosyl)-triphosphatase: FHIT (118691875); ectonucleotide pyrophosphatase/phosphodiesterase family member 4: ENPP4 (118685396).
- ITP => IDP. ITP + H2O <=> IDP + Orthophosphate (R00719, EC 3.6.1.5). Catalysed by apyrase: ENTPD1, ENTPD8, 118693465, ENTPD3.
- IDP <=> ITP. ATP + IDP <=> ADP + ITP (R00722, EC 2.7.4.6). Catalysed by nucleoside-diphosphate kinase: NME3, 118693837.
- IDP => IMP. IDP + H2O <=> IMP + Orthophosphate (R00961, EC 3.6.1.5, 3.6.1.6). Catalysed by apyrase: ENTPD1, ENTPD8, 118693465, ENTPD3; ectonucleoside triphosphate diphosphohydrolase 5/6: ENTPD6, ENTPD5; soluble calcium-activated nucleotidase 1: CANT1; ectonucleoside triphosphate diphosphohydrolase 4: ENTPD4.
- ADP-ribose => D-Ribose 5-phosphate. ADP-ribose + H2O <=> AMP + D-Ribose 5-phosphate (R01054, EC 3.6.1.13, 3.6.1.53). Catalysed by manganese-dependent ADP-ribose/CDP-alcohol diphosphatase: ADPRM (118693846); ADP-ribose diphosphatase / 8-oxo-dGDP phosphatase / ADP-D-ribose pyrophosphorylase: NUDT5 (118698405); ADP-ribose diphosphatase: NUDT9 (118686748).
- alpha-D-Ribose 1-phosphate <=> D-Ribose 5-phosphate (R01057, EC 5.4.2.2, 5.4.2.7). Catalysed by phosphoglucomutase: PGM1 (118689499); phosphoglucomutase / phosphopentomutase: PGM2 (118686313).
- P1,P4-Bis(5'-xanthosyl) tetraphosphate => XTP. P1,P4-Bis(5'-xanthosyl) tetraphosphate + H2O <=> XTP + Xanthosine 5'-phosphate (R02805, EC 3.6.1.17). Catalysed by bis(5'-nucleosidyl)-tetraphosphatase: NUDT2.
- dIDP <=> dITP. ATP + dIDP <=> ADP + dITP (R03530, EC 2.7.4.6). Catalysed by nucleoside-diphosphate kinase: NME3, 118693837.

[Modules complete in this genome]
- Adenine ribonucleotide biosynthesis, IMP => ADP,ATP (M00049)
- Deoxyribonucleotide biosynthesis, ADP/GDP/CDP/UDP => dATP/dGTP/dCTP/dUTP (M00053)
- PRPP biosynthesis, ribose-5P => PRPP (M00005)
